One subsystem of EMBL GEMs Rheinheimera texasensis DSM 17496, a genome-scale metabolic model of Rheinheimera texasensis DSM 17496: 9 reactions and 8 genes.
The model file names no subsystems; reactions are grouped by the subsystem or pathway that their identifiers have in BiGG, VMH, KEGG or MetaCyc, so a group may be only a fragment of its pathway.

reaction | equation | compartment | EC | gene rule | PMID
Acetate kinase | Acetate + ATP <-> Acetyl phosphate + ADP | cytosol | 2.7.2.15 | WP_031566559.1 | -
Acetyl-CoA synthetase | Acetate + ATP + Coenzyme A -> Acetyl-CoA + AMP + Diphosphate | cytosol | 6.2.1.1 | WP_031570643.1 | -
Alcohol dehydrogenase (ethanol) | Ethanol + Nicotinamide adenine dinucleotide <-> Acetaldehyde + H+ + Nicotinamide adenine dinucleotide - reduced | cytosol | 1.1.1.71 | WP_031567390.1 | -
Aldose reductase (acetol) | Acetol + H+ + Nicotinamide adenine dinucleotide phosphate - reduced -> (S)-Propane-1,2-diol + Nicotinamide adenine dinucleotide phosphate | cytosol | - | - | -
D-lactate dehydrogenase | D-Lactate + Nicotinamide adenine dinucleotide <-> H+ + Nicotinamide adenine dinucleotide - reduced + Pyruvate | cytosol | 1.1.1.28 | WP_031564995.1 | -
Pyruvate synthase | Coenzyme A + 2 Flavodoxin semi oxidized + Pyruvate -> Acetyl-CoA + CO2 + 2 Flavodoxin reduced + H+ | cytosol | - | - | -
Pyruvate decarboxylase | H+ + Pyruvate -> Acetaldehyde + CO2 | cytosol | 4.1.1.1 | WP_031569174.1 | -
Sodium transport out via ABC system | ATP [cytosol] + H2O [cytosol] + Sodium [cytosol] -> ADP [cytosol] + H+ [cytosol] + Phosphate [cytosol] + Sodium [extracellular space] | several | 3.6.3.15, 3.6.3.7 | WP_031565139.1 and WP_031565141.1 | -
Oxaloacetate decarboxylase | H+ + Oxaloacetate -> CO2 + Pyruvate | cytosol | 4.1.1.3 | WP_031564475.1 | -

Genes: WP_031566559.1, WP_031570643.1, WP_031567390.1, WP_031564995.1, WP_031565139.1, WP_031565141.1, WP_031564475.1, WP_031569174.1

Subsystem: Pyruvate metabolism